Organism: Ligilactobacillus salivarius UCC118. Proteins placed by automatic annotation (unreviewed entries).

Member: tRNA-guanosine(34) preQ1 transglycosylase (EC 2.4.2.29). Genes: tgt (LSL_1123, Q1WT20)
  7-aminomethyl-7-carbaguanine + guanosine(34) in tRNA = 7-aminomethyl-7-carbaguanosine(34) in tRNA + guanine [RHEA:24104]
Member: S-adenosylmethionine:tRNA ribosyltransferase-isomerase (EC 2.4.99.17). Genes: queA (LSL_1124, Q1WT19)
  7-aminomethyl-7-carbaguanosine(34) in tRNA + S-adenosyl-L-methionine = epoxyqueuosine(34) in tRNA + adenine + L-methionine + 2 H(+) [RHEA:32155]
Member: epoxyqueuosine reductase (EC 1.17.99.6). Genes: queH (LSL_1769, Q1WRC4)
  epoxyqueuosine(34) in tRNA + AH2 = queuosine(34) in tRNA + A + H2O [RHEA:32159]

Pathway: tRNA-queuosine biosynthesis (trna modification) in Ligilactobacillus salivarius UCC118.
